Phospholipid metabolism in Dictyobacter aurantiacus

Class: Lipid metabolism. Proteins placed by automatic annotation (unreviewed entries).

Member: acyl phosphate:glycerol-3-phosphate acyltransferase (EC 2.3.1.275). Genes: plsY (KDAU_14650, A0A401ZBC7)
  an acyl phosphate + sn-glycerol 3-phosphate = a 1-acyl-sn-glycero-3-phosphate + phosphate [RHEA:34075]
Member: phosphate acyltransferase (EC 2.3.1.274). Genes: plsX (KDAU_18140, A0A401ZC99)
  a fatty acyl-[ACP] + phosphate = an acyl phosphate + holo-[ACP] [RHEA:42292]
